Pathway: Nucleotide excision repair - Haliovirga abyssi
KEGG pathway haby03420
Organism: Haliovirga abyssi (Prokaryotes > Bacteria > Fusobacteriota > Haliovirga)
Derived from the reference map by orthology, which does not show that the pathway is active here.
Class: Genetic Information Processing > Replication and repair

Nucleotide excision repair (NER) is a mechanism to recognize and repair bulky DNA damage caused by compounds, environmental carcinogens, and exposure to UV-light. In humans hereditary defects in the NER pathway are linked to at least three diseases: xeroderma pigmentosum (XP), Cockayne syndrome (CS), and trichothiodystrophy (TTD). The repair of damaged DNA involves at least 30 polypeptides within two different sub-pathways of NER known as transcription-coupled repair (TCR-NER) and global genome repair (GGR-NER). TCR refers to the expedited repair of lesions located in the actively transcribed strand of genes by RNA polymerase II (RNAP II). In GGR-NER the first step of damage recognition involves XPC-hHR23B complex together with XPE complex (in prokaryotes, uvrAB complex). The following steps of GGR-NER and TCR-NER are similar.

## Genes
mfd (HLVA_20620): transcription-repair-coupling factor [K03723; EC 5.6.2.4]
uvrA (HLVA_11290): UvrABC system protein A [K03701]
uvrB (HLVA_12470): UvrABC system protein B [K03702]
uvrC (HLVA_07260): UvrABC system protein C [K03703]
HLVA_09100: DNA helicase [K03657; EC 5.6.2.4]
ligA (HLVA_01810): DNA ligase [K01972; EC 6.5.1.2]
